319942.14 (emmamglass/ProbioticsAndWomensHealth): Cyanoamino acid metabolism
Organism: Staphylococcus croceilyticus
3 reactions and 2 genes.
The model file names no subsystems; reactions are grouped by the subsystem or pathway that their identifiers have in BiGG, VMH, KEGG or MetaCyc, so a group may be only a fragment of its pathway.
The model names genes by KEGG entries, such as sha:SH0535. These are probably homologs, not this organism's own genes.

- L-3-Cyanoalanine + L-Glutamate <=> gamma-Glutamyl-beta-cyanoalanine + H2O in the cytosol. (5-Glutamyl)-peptide:amino-acid 5-glutamyltransferase (EC 2.3.2.2), encoded by sha:SH0535.
- H2O + (R)-Prunasin <=> Mandelonitrile + ALPHA-D-GLUCOSE in the cytosol. (R)-Prunasin beta-D-glucohydrolase (EC 3.2.1.118), encoded by mfol:DXT68_14260.
- (R)-Prunasin + ALPHA-D-GLUCOSE <=> (R)-Amygdalin + H2O in the cytosol. amygdalin beta-glucosidase (EC 3.2.1.117), encoded by mfol:DXT68_14260.